Cofactor and Prosthetic Group Biosynthesis in Flavobacterium sinopsychrotolerans CGMCC 1 8704
Subsystem of EMBL GEMs Flavobacterium sinopsychrotolerans CGMCC 1 8704, a genome-scale metabolic model of Flavobacterium sinopsychrotolerans CGMCC 1 8704. It holds 122 reactions and 97 genes.
The model file names no subsystems; reactions are grouped by the subsystem or pathway that their identifiers have in BiGG, VMH, KEGG or MetaCyc, so a group may be only a fragment of its pathway.

reaction | equation | compartment | EC | gene rule | PMID
ADCS: 4-amino-4-deoxychorismate synthase | Chorismate + L-Glutamine -> 4-amino-4-deoxychorismate + L-Glutamate | cytosol | 2.6.1.85 | WP_091168158.1 and WP_091171113.1 | -
ADCL: 4-aminobenzoate synthase | 4-amino-4-deoxychorismate -> 4-Aminobenzoate + H+ + Pyruvate | cytosol | 4.1.3.38 | WP_091164678.1 | -
DHPS2: Dihydropteroate synthase | 4-Aminobenzoate + 6-hydroxymethyl-dihydropterin pyrophosphate -> Dihydropteroate + Diphosphate | cytosol | 2.5.1.15 | WP_091170898.1 | -
DHFS: Dihydrofolate synthase | ATP + Dihydropteroate + L-Glutamate -> ADP + 7,8-Dihydrofolate + H+ + Phosphate | cytosol | 6.3.2.17 | WP_091170898.1 or WP_091173484.1 | -
DHFR: Dihydrofolate reductase | 7,8-Dihydrofolate + H+ + NADPH <-> NADP+ + 5,6,7,8-Tetrahydrofolate | cytosol | 1.5.1.3 | WP_091173155.1 | -
DXPS: 1-deoxy-D-xylulose 5-phosphate synthase | Glyceraldehyde 3-phosphate + H+ + Pyruvate -> CO2 + 1-deoxy-D-xylulose 5-phosphate | cytosol | 2.2.1.7 | WP_091166037.1 | -
PDX5PS: Pyridoxine 5'-phosphate synthase | 1-deoxy-D-xylulose 5-phosphate + NAD+ + O-Phospho-4-hydroxy-L-threonine -> CO2 + H+ + 2 H2O + NADH + Pyridoxine 5'-phosphate + Phosphate | cytosol | - | WP_091165634.1 and WP_091166219.1 | -
PDX5POi: Pyridoxine 5'-phosphate oxidase | O2 + Pyridoxine 5'-phosphate -> Hydrogen peroxide + Pyridoxal 5'-phosphate | cytosol | 1.4.3.5 | WP_091168544.1 | -
ALATA_D2: D-alanine transaminase | D-Alanine + Pyridoxal 5'-phosphate -> Pyridoxamine 5'-phosphate + Pyruvate | cytosol | - | WP_091170681.1 | -
HYPOE: Hypothetical enyme | H2O + Pyridoxamine 5'-phosphate -> Phosphate + Pyridoxamine | cytosol | 3.1.3.74 | - | -
PYAM5PO: Pyridoxamine 5'-phosphate oxidase | H2O + O2 + Pyridoxamine 5'-phosphate -> Hydrogen peroxide + Ammonium + Pyridoxal 5'-phosphate | cytosol | 1.4.3.5 | WP_091168544.1 | -
ALATA_L2: Alanine transaminase | L-Alanine + Pyridoxal 5'-phosphate -> Pyridoxamine 5'-phosphate + Pyruvate | cytosol | - | WP_091170681.1 | -
PYDXPP: Pyridoxal 5-phosphate phosphatase | H2O + Pyridoxal 5'-phosphate -> Phosphate + Pyridoxal | cytosol | 3.1.3.74 | WP_091164570.1 or WP_091174046.1 | -
PYDXK: Pyridoxal kinase | ATP + Pyridoxal -> ADP + H+ + Pyridoxal 5'-phosphate | cytosol | 2.7.1.35 | - | -
PDXPP: Pyridoxine 5-phosphate phosphatase | H2O + Pyridoxine 5'-phosphate -> Phosphate + Pyridoxine | cytosol | 3.1.3.74 | WP_091164570.1 | -
THZPSN3: Thiazole phosphate synthesis | ATP + Dehydroglycine + 1-deoxy-D-xylulose 5-phosphate + H+ + IscS with bound sulfur + NADPH -> 4-Methyl-5-(2-phosphoethyl)-thiazole + AMP + CO2 + 2 H2O + IscS sulfur acceptor protein + NADP+ + Diphosphate | cytosol | - | - | -
TMPPP: Thiamine-phosphate diphosphorylase | 2-Methyl-4-amino-5-hydroxymethylpyrimidine diphosphate + 4-Methyl-5-(2-phosphoethyl)-thiazole + H+ -> Diphosphate + Thiamin monophosphate | cytosol | 2.5.1.3 | WP_091165878.1 | -
TMPK: Thiamine-phosphate kinase | ATP + Thiamin monophosphate -> ADP + Thiamine diphosphate | cytosol | 2.7.4.16 | WP_091166289.1 | -
OXGDC2: 2-oxoglutarate decarboxylase | 2-Oxoglutarate + H+ + Thiamine diphosphate -> CO2 + Succinate semialdehyde-thiamin diphosphate anion | cytosol | 4.1.1.71 | WP_091170342.1 | -
SHCHCS2: 2-succinyl-6-hydroxy-2,4-cyclohexadiene 1-carboxylate synthase | Isochorismate + Succinate semialdehyde-thiamin diphosphate anion -> 2-Succinyl-6-hydroxy-2,4-cyclohexadiene-1-carboxylate + Pyruvate + Thiamine diphosphate | cytosol | - | WP_091170342.1 | -
SUCBZS: O-succinylbenzoate-CoA synthase | 2-Succinyl-6-hydroxy-2,4-cyclohexadiene-1-carboxylate -> H2O + O-Succinylbenzoate | cytosol | 4.2.1.113 | - | -
SUCBZL: O-succinylbenzoate-CoA ligase | ATP + CoA + O-Succinylbenzoate -> AMP + Diphosphate + O-Succinylbenzoyl-CoA | cytosol | 6.2.1.26 | WP_091170573.1 | -
NPHS: Naphthoate synthase | O-Succinylbenzoyl-CoA -> CoA + 1,4-Dihydroxy-2-naphthoate | cytosol | 4.1.3.36 | WP_091170323.1 | -
DHNAOT: 1,4-dihydroxy-2-naphthoate octaprenyltransferase | 1,4-Dihydroxy-2-naphthoate + All-trans-Octaprenyl diphosphate -> 2-Demethylmenaquinone 8 + CO2 + H+ + Diphosphate | cytosol | - | WP_091170314.1 | -
AMMQT8_2: S-adenosylmethione:2-demethylmenaquinone methyltransferase | 2-Demethylmenaquinone 8 + S-Adenosyl-L-methionine -> S-Adenosyl-L-homocysteine + H+ + Menaquinone 8 | cytosol | - | WP_091165428.1 | -
ASPO4: L-aspartate oxidase | L-Aspartate + Menaquinone 8 -> H+ + Iminoaspartate + Menaquinol 8 | cytosol | - | WP_091164918.1 | -
QULNS: Quinolinate synthase | Dihydroxyacetone phosphate + Iminoaspartate -> 2 H2O + Phosphate + Quinolinate | cytosol | 2.5.1.72 | WP_091164907.1 | -
NNDPR: Nicotinate-nucleotide diphosphorylase (carboxylating) | 2 H+ + 5-Phospho-alpha-D-ribose 1-diphosphate + Quinolinate -> CO2 + Nicotinate D-ribonucleotide + Diphosphate | cytosol | 2.4.2.19 | WP_091170867.1 | -
DHNAOT4: 1,4-dihydroxy-2-naphthoate octaprenyltransferase | 1,4-Dihydroxy-2-naphthoate + H+ + All-trans-Octaprenyl diphosphate -> 2-Demethylmenaquinol 8 + CO2 + Diphosphate | cytosol | 2.5.1.74 | WP_091170314.1 | -
AMMQLT8: S-adenosylmethione:2-demthylmenaquinole methyltransferase (menaquinone 8) | 2-Demethylmenaquinol 8 + S-Adenosyl-L-methionine -> S-Adenosyl-L-homocysteine + H+ + Menaquinol 8 | cytosol | 2.1.1.163 | WP_091165428.1 or WP_091173151.1 | -
ICYSDS: ISC Cysteine desulfuration | L-Cysteine + IscS sulfur acceptor protein -> L-Alanine + IscS with bound sulfur | cytosol | - | WP_091172047.1 | -
GLUTRS: Glutamyl-tRNA synthetase | ATP + L-Glutamate + TRNA (Glu) -> AMP + L-Glutamyl-tRNA(Glu) + Diphosphate | cytosol | 6.1.1.24 | WP_091166477.1 | -
GLUTRR: Glutamyl-tRNA reductase | L-Glutamyl-tRNA(Glu) + H+ + NADPH -> L-Glutamate 1-semialdehyde + NADP+ + TRNA (Glu) | cytosol | 1.2.1.70 | WP_091172249.1 | -
G1SAT: Glutamate-1-semialdehyde aminotransferase | L-Glutamate 1-semialdehyde <-> 5-Amino-4-oxopentanoate | cytosol | 5.4.3.8 | WP_091164963.1 | -
PPBNGS: Porphobilinogen synthase | 2 5-Amino-4-oxopentanoate -> H+ + 2 H2O + Porphobilinogen | cytosol | 4.2.1.24 | WP_091172260.1 | -
HMBS: Hydroxymethylbilane synthase | H2O + 4 Porphobilinogen -> Hydroxymethylbilane + 4 Ammonium | cytosol | 4.3.1.8 | WP_091172251.1 | -
UPP3S: Uroporphyrinogen-III synthase | Hydroxymethylbilane -> H2O + Uroporphyrinogen III | cytosol | 4.2.1.75 | WP_091172253.1 or WP_091173260.1 | -
UPP3MT: Uroporphyrinogen methyltransferase | 2 S-Adenosyl-L-methionine + Uroporphyrinogen III -> 2 S-Adenosyl-L-homocysteine + Dihydrosirohydrochlorin + H+ | cytosol | 2.1.1.107 | WP_091173260.1 | -
SHCHD2: Sirohydrochlorin dehydrogenase (NAD) | Dihydrosirohydrochlorin + NAD+ -> H+ + NADH + Sirohydrochlorin | cytosol | 1.3.1.76 | WP_091173260.1 | -
SHCHF: Sirohydrochlorin ferrochelatase | Fe2+ + Sirohydrochlorin -> 3 H+ + Siroheme | cytosol | 4.99.1.4 | WP_091173260.1 | -
UPPDC1: Uroporphyrinogen decarboxylase (uroporphyrinogen III) | 4 H+ + Uroporphyrinogen III -> 4 CO2 + Coproporphyrinogen III | cytosol | 4.1.1.37 | WP_091172255.1 | -
CPPPGO: Coproporphyrinogen oxidase (O2 required) | Coproporphyrinogen III + 2 H+ + O2 -> 2 CO2 + 2 H2O + Protoporphyrinogen IX | cytosol | 1.3.3.3 | WP_091172257.1 or WP_091173404.1 | -
PPPGO: Protoporphyrinogen oxidase (aerobic) | 1.5 O2 + Protoporphyrinogen IX -> 3 H2O + Protoporphyrin | cytosol | 1.3.3.4 | WP_091164605.1 or WP_091166771.1 or WP_091168105.1 or WP_091172241.1 | -
FCLT: Ferrochelatase | Fe2+ + Protoporphyrin -> 2 H+ + Protoheme | cytosol | 4.99.1.1 | WP_091172245.1 | -
HEMEOS: Heme O synthase | Farnesyl diphosphate + H2O + Protoheme -> Heme O + Diphosphate | cytosol | 2.5.1.- | WP_091165731.1 | -
PPPGO3: Protoporphyrinogen oxidase (anaerobic) | 3 Fumarate + Protoporphyrinogen IX -> Protoporphyrin + 3 Succinate | cytosol | 1.3.3.4 | WP_091166771.1 | -
CPPPGO2: Oxygen Independent coproporphyrinogen-III oxidase | 2 S-Adenosyl-L-methionine + Coproporphyrinogen III -> 2 CO2 + 2 5'-Deoxyadenosine + 2 L-Methionine + Protoporphyrinogen IX | cytosol | 1.3.99.22 | WP_091166914.1 | -
5DOAN: 5'-deoxyadenosine nuclosidase | 5'-Deoxyadenosine + H2O -> 5'-deoxyribose + Adenine | cytosol | - | - | -
OHPBAT: O-Phospho-4-hydroxy-L-threonine:2-oxoglutarate aminotransferase | L-Glutamate + 2-Oxo-3-hydroxy-4-phosphobutanoate <-> 2-Oxoglutarate + O-Phospho-4-hydroxy-L-threonine | cytosol | 2.6.1.52 | - | -
4HTHRS: 4-Hydroxy-L-threonine synthase | H2O + O-Phospho-4-hydroxy-L-threonine -> 4-Hydroxy-L-threonine + Phosphate | cytosol | 4.2.3.1 | WP_091170813.1 | -
4HTHRK: 4-Hydroxy-L-threonine kinase | 4-Hydroxy-L-threonine + ATP -> ADP + H+ + O-Phospho-4-hydroxy-L-threonine | cytosol | 2.7.1 | - | -
AMPMS: 4-amino-2-methyl-5-phosphomethylpyrimidine synthetase | 5-amino-1-(5-phospho-D-ribosyl)imidazole + H2O -> 4-Amino-2-methyl-5-phosphomethylpyrimidine + 2 Formate + 4 H+ | cytosol | - | WP_091165867.1 | -
PMPK: Phosphomethylpyrimidine kinase | 4-Amino-2-methyl-5-phosphomethylpyrimidine + ATP -> 2-Methyl-4-amino-5-hydroxymethylpyrimidine diphosphate + ADP | cytosol | 2.7.4.7 | WP_091165874.1 | -
AMPMS2: 4-amino-2-methyl-5-phosphomethylpyrimidine synthetase | 5-amino-1-(5-phospho-D-ribosyl)imidazole + H2O + NAD+ -> 4-Amino-2-methyl-5-phosphomethylpyrimidine + 2 Formate + 3 H+ + NADH | cytosol | - | WP_091165867.1 | -
ASP1DC: Aspartate 1-decarboxylase | L-Aspartate + H+ -> Beta-Alanine + CO2 | cytosol | 4.1.1.15 | WP_091164904.1 or WP_091172371.1 | -
PANTS: Pantothenate synthase | Beta-Alanine + ATP + (R)-Pantoate -> AMP + H+ + (R)-Pantothenate + Diphosphate | cytosol | 6.3.2.1 | WP_091172374.1 | -
PNTK: Pantothenate kinase | ATP + (R)-Pantothenate -> D-4'-Phosphopantothenate + ADP + H+ | cytosol | 2.7.1.33 | WP_091164648.1 or WP_091173055.1 | -
PPNCL2: Phosphopantothenate-cysteine ligase | D-4'-Phosphopantothenate + CTP + L-Cysteine -> N-((R)-4-Phosphopantothenoyl)-L-cysteine + CMP + H+ + Diphosphate | cytosol | 6.3.2.5 | WP_091170493.1 | -
PPCDC: Phosphopantothenoylcysteine decarboxylase | N-((R)-4-Phosphopantothenoyl)-L-cysteine + H+ -> CO2 + Pantetheine 4'-phosphate | cytosol | 4.1.1.36 | WP_091170493.1 | -
PTPATi: Pantetheine-phosphate adenylyltransferase | ATP + H+ + Pantetheine 4'-phosphate -> Dephospho-CoA + Diphosphate | cytosol | 2.7.7.3 | WP_091169019.1 | -
DPCOAK: Dephospho-CoA kinase | ATP + Dephospho-CoA -> ADP + CoA + H+ | cytosol | 2.7.1.24 | WP_091170475.1 | -
ASPO3: L-aspartate oxidase | L-Aspartate + Ubiquinone-8 -> H+ + Iminoaspartate + Ubiquinol-8 | cytosol | - | WP_091164918.1 | -
ASPO5: L-aspartate oxidase | L-Aspartate + Fumarate -> H+ + Iminoaspartate + Succinate | cytosol | 1.5.99 | WP_091164918.1 | -
ASPO6: L-aspartate oxidase | L-Aspartate + O2 -> H+ + Hydrogen peroxide + Iminoaspartate | cytosol | 1.4.3.16 | WP_091164918.1 | -
BTS2: Biotin synthase (ala-L producing) | L-Cysteine + Dethiobiotin -> L-Alanine + Biotin + 2 H+ | cytosol | - | WP_091172407.1 | -
BTS3r: Biotin synthase | Dethiobiotin + 2 Sulfur <-> Biotin + Hydrogen sulfide | cytosol | 2.8.1.6 | - | -
BTS4: Biotin synthase | S-Adenosyl-L-methionine + Dethiobiotin + Sulfur -> Biotin + 5'-Deoxyadenosine + H+ + L-Methionine | cytosol | 2.8.1.6 | WP_091172407.1 | -
DB4PS: 3,4-Dihydroxy-2-butanone-4-phosphate synthase | D-Ribulose 5-phosphate -> 3,4-dihydroxy-2-butanone 4-phosphate + Formate + H+ | cytosol | 4.1.99.12 | WP_091172157.1 | -
RBFSa: Riboflavin synthase | 4-(1-D-Ribitylamino)-5-aminouracil + 3,4-dihydroxy-2-butanone 4-phosphate -> 6,7-Dimethyl-8-(1-D-ribityl)lumazine + 2 H2O + Phosphate | cytosol | 2.5.1.78 | WP_091166221.1 or WP_091171676.1 | -
RBFSb: Riboflavin synthase | 2 6,7-Dimethyl-8-(1-D-ribityl)lumazine -> 4-(1-D-Ribitylamino)-5-aminouracil + Riboflavin | cytosol | 2.5.1.9 | WP_091166221.1 or WP_091171676.1 | -
FLVR: Flavin reductase | H+ + NADPH + Riboflavin -> NADP+ + Reduced riboflavin | cytosol | 1.5.1.41 | WP_091168173.1 | -
FLVRx: Flavin reductase (NAD) | H+ + NADH + Riboflavin -> NAD+ + Reduced riboflavin | cytosol | 1.5.1.41 | WP_091168173.1 | -
RBFK: Riboflavin kinase | ATP + Riboflavin -> ADP + FMN + H+ | cytosol | 2.7.1.26 | WP_091172844.1 | -
FMNAT: FMN adenylyltransferase | ATP + FMN + H+ -> FAD + Diphosphate | cytosol | 2.7.7.2 | WP_091172844.1 | -
FMNRx: FMN reductase | FMN + H+ + NADH -> Reduced FMN + NAD+ | cytosol | 1.5.1.42 | WP_091170221.1 | -
DHBSH: 2,3-dihydroxybenzoylserine hydrolase | 2,3-dihydroxybenzoylserine + H2O -> 2,3-Dihydroxybenzoate + L-Serine | cytosol | - | - | -
DHBS: 2,3-dihydroxybenzoate adenylate synthase | 2,3-Dihydroxybenzoate + ATP + H+ -> (2,3-Dihydroxybenzoyl)adenylate + Diphosphate | cytosol | 2.7.7.58 | - | -
ENTCS_1: Enterochelin synthase | 3 (2,3-Dihydroxybenzoyl)adenylate + 3 L-seryl-AMP -> 6 AMP + Enterochelin + 6 H+ | cytosol | - | - | -
SERASr: (L-seryl)adenylate synthase | ATP + H+ + L-Serine <-> Diphosphate + L-seryl-AMP | cytosol | - | - | -
E4PD: Erythrose 4-phosphate dehydrogenase | D-Erythrose 4-phosphate + H2O + NAD+ <-> 4-Phospho-D-erythronate + 2 H+ + NADH | cytosol | 1.2.1.72 | WP_091168451.1 or WP_091171700.1 | -
PERD: Erythronate 4-phosphate (4per) dehydrogenase | 4-Phospho-D-erythronate + NAD+ <-> H+ + NADH + 2-Oxo-3-hydroxy-4-phosphobutanoate | cytosol | 1.1.1.290 | - | -
GDPDPK: GDP diphosphokinase | ATP + GDP -> AMP + H+ + Guanosine 3',5'-bis(diphosphate) | cytosol | 2.7.6.5 | WP_091166501.1 | -
PPGPPDP: Guanosine-3',5'-bis(diphosphate) 3'-diphosphatase | H2O + Guanosine 3',5'-bis(diphosphate) -> GDP + Diphosphate | cytosol | 3.1.7.2 | WP_091166887.1 | -
GTHOr: Glutathione oxidoreductase | Oxidized glutathione + H+ + NADPH <-> 2 Reduced glutathione + NADP+ | cytosol | 1.8.1.7 | - | -
GTHRDHpp: Glutathione hydralase (periplasmic) | Reduced glutathione + H2O -> Cys-Gly + L-Glutamate | periplasm | 3.4.19, 3.4.19.13 | WP_091169148.1 | -
GTPCI: GTP cyclohydrolase I | GTP + H2O -> 2-Amino-4-hydroxy-6-(erythro-1,2,3-trihydroxypropyl)dihydropteridine triphosphate + Formate + H+ | cytosol | 3.5.4.16 | WP_091164410.1 or WP_091171810.1 | -
DNTPPA: Dihydroneopterin triphosphate pyrophosphatase | 2-Amino-4-hydroxy-6-(erythro-1,2,3-trihydroxypropyl)dihydropteridine triphosphate + H2O -> Dihydroneopterin monophosphate + H+ + Diphosphate | cytosol | 3.6.1.67 | WP_091168999.1 or WP_091171623.1 | -
DNMPPA: Dihydroneopterin monophosphate dephosphorylase | Dihydroneopterin monophosphate + H2O -> Dihydroneopterin + Phosphate | cytosol | 3.6.1.- | WP_091168999.1 or WP_091171623.1 | -
DHNPA2r: Dihydroneopterin aldolase reversible | Dihydroneopterin <-> 6-hydroxymethyl dihydropterin + Glycolaldehyde | cytosol | 4.1.2.25 | WP_073353076.1 or WP_091166471.1 | -
HPPK2: 6-hydroxymethyl-dihydropterin pyrophosphokinase | 6-hydroxymethyl dihydropterin + ATP -> 6-hydroxymethyl-dihydropterin pyrophosphate + AMP + H+ | cytosol | 2.7.6.3 | - | -
GTPCII2: GTP cyclohydrolase II (25drapp) | GTP + 3 H2O -> 2,5-Diamino-6-(ribosylamino)-4-(3H)-pyrimidinone 5'-phosphate + Formate + 2 H+ + Diphosphate | cytosol | 3.5.4.25 | WP_091172157.1 | -
DHPPDA2: Diaminohydroxyphosphoribosylaminopryrimidine deaminase (25drapp) | 2,5-Diamino-6-(ribosylamino)-4-(3H)-pyrimidinone 5'-phosphate + H+ + H2O -> 5-Amino-6-(5'-phosphoribosylamino)uracil + Ammonium | cytosol | 3.5.4.26 | WP_091164611.1 | -
APRAUR: 5-amino-6-(5-phosphoribosylamino)uracil reductase | 5-Amino-6-(5'-phosphoribosylamino)uracil + H+ + NADPH -> 5-Amino-6-(5'-phosphoribitylamino)uracil + NADP+ | cytosol | 1.1.1.193 | WP_091164611.1 or (WP_091166221.1 and WP_091171676.1) | -
PMDPHT: Pyrimidine phosphatase | 5-Amino-6-(5'-phosphoribitylamino)uracil + H2O -> 4-(1-D-Ribitylamino)-5-aminouracil + Phosphate | cytosol | 3.1.3.- | WP_091166221.1 and WP_091171676.1 | -
GTPDPK: GTP diphosphokinase | ATP + GTP -> AMP + Guanosine 3'-diphosphate 5'-triphosphate + H+ | cytosol | 2.7.6.5 | WP_091166501.1 | -
GDPTPDP: Guanosine 3'-diphosphate 5'-triphosphate 3'-diphosphatase | Guanosine 3'-diphosphate 5'-triphosphate + H2O -> GTP + Diphosphate | cytosol | 3.1.7.2 | WP_091166887.1 | -
HMPK1: Hydroxymethylpyrimidine kinase (ATP) | 4-Amino-5-hydroxymethyl-2-methylpyrimidine + ATP -> 4-Amino-2-methyl-5-phosphomethylpyrimidine + ADP + H+ | cytosol | 2.7.1.49 | WP_091165874.1 | -
ICHORS: Isochorismate synthase | Chorismate <-> Isochorismate | cytosol | 5.4.4.2 | WP_091166662.1 | -
IPDDI: Isopentenyl-diphosphate D-isomerase | Isopentenyl diphosphate <-> Dimethylallyl diphosphate | cytosol | 5.3.3.2 | WP_091171790.1 | -
DMATT: Dimethylallyltranstransferase | Dimethylallyl diphosphate + Isopentenyl diphosphate -> Geranyl diphosphate + Diphosphate | cytosol | 2.5.1.1 | WP_091165366.1 or WP_091172484.1 | -
GRTT: Geranyltranstransferase | Geranyl diphosphate + Isopentenyl diphosphate -> Farnesyl diphosphate + Diphosphate | cytosol | 2.5.1.10 | WP_091165366.1 or WP_091171502.1 or WP_091172484.1 | -
OCTDPS: Octaprenyl pyrophosphate synthase | Farnesyl diphosphate + 5 Isopentenyl diphosphate -> All-trans-Octaprenyl diphosphate + 5 Diphosphate | cytosol | 2.5.1.90 | WP_091165366.1 | -
UDCPDPS: Undecaprenyl diphosphate synthase | Farnesyl diphosphate + 8 Isopentenyl diphosphate -> 8 Diphosphate + Undecaprenyl diphosphate | cytosol | 2.5.1, 2.5.1.31, 2.5.1. | WP_091166525.1 | -
LIPOCT: Lipoyl(octanoyl) transferase | H+ + Octanoyl-ACP (n-C8:0ACP) -> Acyl carrier protein + Octanoate (protein bound) | cytosol | - | WP_091164839.1 | -
LIPOS: Lipoate synthase | [4Fe-4S] iron-sulfur cluster + 2 S-Adenosyl-L-methionine + H+ + NAD+ + Octanoate (protein bound) -> [2Fe-2S] iron-sulfur cluster + 2 5'-Deoxyadenosine + 2 Fe2+ + Lipoate (protein bound) + 2 L-Methionine + NADH | cytosol | - | WP_091171698.1 | -
BTS5: Biotin synthase | [2Fe-2S] iron-sulfur cluster + S-Adenosyl-L-methionine + Dethiobiotin -> [2Fe-1S] desulfurated iron-sulfur cluster + Biotin + 5'-Deoxyadenosine + H+ + L-Methionine | cytosol | - | WP_091172407.1 | -
S2FE2SR: SUF [2Fe-2S] regeneration | [2Fe-1S] desulfurated iron-sulfur cluster + ATP + H2O + SufBCD scaffold complex + SufSE with bound sulfur -> ADP + 5 H+ + Phosphate + SufBCD with bound [2Fe-2S] cluster + SufSE sulfur acceptor complex | cytosol | - | WP_091166388.1 and WP_091166389.1 and WP_091166392.1 and WP_091166394.1 and WP_091166556.1 | -
S2FE2SS2: SUF [2Fe-2S] Synthesis II | ATP + FADH2 + 2 Fe2+ + H2O + SufBCD with bound [2Fe-2S] cluster + 2 SufSE with bound sulfur -> ADP + FAD + 7 H+ + Phosphate + SufBCD with two bound [2Fe-2S] clusters + 2 SufSE sulfur acceptor complex | cytosol | - | - | -
S4FE4SR: SUF [4Fe-4S] Reduction | FADH2 + 2 H+ + SufBCD with two bound [2Fe-2S] clusters -> FAD + SufBCD with bound [4Fe-4S] cluster | cytosol | - | WP_091166388.1 and WP_091166389.1 and WP_091166556.1 | -
S4FE4ST: SUF [4Fe-4S] Transfer | 4 H+ + SufBCD with bound [4Fe-4S] cluster -> [4Fe-4S] iron-sulfur cluster + SufBCD scaffold complex | cytosol | - | - | -
FESD1s: Iron-sulfur cluster damage (peroxide, spontaneous) | 2 [4Fe-4S] iron-sulfur cluster + 2 H+ + Hydrogen peroxide -> 2 [3Fe-4S] damaged iron-sulfur cluster + 2 Fe3+ + 2 H2O | cytosol | - | none (spontaneous) | -
FESR: Iron-sulfur cluster repair | [3Fe-4S] damaged iron-sulfur cluster + Fe2+ -> [4Fe-4S] iron-sulfur cluster | cytosol | - | WP_091164874.1 | -
SCYSDS: SUF Cysteine desulfuration | L-Cysteine + SufSE sulfur acceptor complex -> L-Alanine + SufSE with bound sulfur | cytosol | - | WP_091166392.1 and WP_091166394.1 | -
MOHMT: 3-methyl-2-oxobutanoate hydroxymethyltransferase | 3-Methyl-2-oxobutanoate + H2O + 5,10-Methylenetetrahydrofolate -> 2-Dehydropantoate + 5,6,7,8-Tetrahydrofolate | cytosol | 2.1.2.11 | WP_091171036.1 | -
DPR: 2-dehydropantoate 2-reductase | 2-Dehydropantoate + H+ + NADPH -> NADP+ + (R)-Pantoate | cytosol | 1.1.1.169 | WP_091169542.1 or WP_091169815.1 | -
NADDP: NAD diphosphatase | H2O + NAD+ -> AMP + 2 H+ + NMN | cytosol | 3.6.1.9 | WP_091170510.1 | -
NMNAT: Nicotinamide-nucleotide adenylyltransferase | ATP + H+ + NMN -> NAD+ + Diphosphate | cytosol | 2.7.7.18 | WP_091165924.1 or WP_091166352.1 | -
NADK: NAD kinase | ATP + NAD+ -> ADP + H+ + NADP+ | cytosol | 2.7.1.23 | WP_091165642.1 | -
NADS1: NAD synthase (nh3) | ATP + Deamino-NAD+ + Ammonium -> AMP + H+ + NAD+ + Diphosphate | cytosol | 6.3.1.5 | WP_091165323.1 or WP_091171874.1 | -
NMNR: Nmn hydrolysis | H2O + NMN -> Phosphate + N Ribosylnicotinamide C11H15N2O5 | extracellular space | 3.1.3.5 | WP_091171788.1 | -
NNAM: Nicotinamidase | H2O + Nicotinamide -> Nicotinate + Ammonium | cytosol | 3.5.1.19 | - | -
TYRL: Tyrosine lyase | S-Adenosyl-L-methionine + NADPH + L-Tyrosine -> P-Cresol + 5'-Deoxyadenosine + Dehydroglycine + H+ + L-Methionine + NADP+ | cytosol | 4.1.99.19 | WP_091165881.1 | -

Genes: WP_091170813.1, WP_091164678.1, WP_091168158.1, WP_091171113.1, WP_091170681.1, WP_091165428.1, WP_091173151.1, WP_091165867.1, WP_091164611.1, WP_091166221.1, WP_091171676.1, WP_091164904.1, WP_091172371.1, WP_091164918.1, WP_091172407.1, WP_091172257.1, WP_091173404.1, WP_091166914.1, WP_091172157.1, WP_091173155.1, WP_091170898.1, WP_091173484.1, WP_091170314.1, WP_073353076.1, WP_091166471.1, WP_091165366.1, WP_091172484.1, WP_091168999.1, WP_091171623.1, WP_091170475.1, WP_091169542.1, WP_091169815.1, WP_091166037.1, WP_091168451.1, WP_091171700.1, WP_091172245.1, WP_091164874.1, WP_091168173.1, WP_091172844.1, WP_091170221.1, WP_091164963.1, WP_091166501.1, WP_091166887.1, WP_091172249.1, WP_091166477.1, WP_091171502.1, WP_091169148.1, WP_091164410.1, WP_091171810.1, WP_091165731.1, WP_091172251.1, WP_091165874.1, WP_091166662.1, WP_091172047.1, WP_091171790.1, WP_091164839.1, WP_091171698.1, WP_091171036.1, WP_091170510.1, WP_091165642.1, WP_091165323.1, WP_091171874.1, WP_091165924.1, WP_091166352.1, WP_091171788.1, WP_091170867.1, WP_091170323.1, WP_091170342.1, WP_091172374.1, WP_091168544.1, WP_091165634.1, WP_091166219.1, WP_091164570.1, WP_091164648.1, WP_091173055.1, WP_091172260.1, WP_091170493.1, WP_091164605.1, WP_091166771.1, WP_091168105.1, WP_091172241.1, WP_091169019.1, WP_091174046.1, WP_091164907.1, WP_091166388.1, WP_091166389.1, WP_091166392.1, WP_091166394.1, WP_091166556.1, WP_091173260.1, WP_091170573.1, WP_091166289.1, WP_091165878.1, WP_091165881.1, WP_091166525.1, WP_091172253.1, WP_091172255.1